Hopanoid biosynthesis in Psychrobacillus glaciei

Class: Secondary metabolite biosynthesis. Proteins placed by automatic annotation (unreviewed entries).

Other members. Genes: PB01_08655 (A0A5J6SLW6), shc (PB01_10655, A0A5J6SNP3)
